A KEGG organism pathway
Organism: Salmo salar (Atlantic salmon) (Eukaryotes > Animals > Fishes > other Teleostei)
Projected from a reference pathway through KEGG orthologs, so not all of it need apply to this organism.

## Reaction sequence 1
(1) Uracil <=> 5,6-Dihydrouracil. 5,6-Dihydrouracil + NADP+ <=> Uracil + NADPH + H+ (R00978, EC 1.3.1.2). Catalysed by dihydropyrimidine dehydrogenase (NADP+): 106568897, 106578501, dpyd (106598776).
(2) 5,6-Dihydrouracil <=> 3-Ureidopropionate. 5,6-Dihydrouracil + H2O <=> 3-Ureidopropionate (R02269, EC 3.5.2.2). Catalysed by dihydropyrimidinase: dpys (100380817).
(3) 3-Ureidopropionate => beta-Alanine. 3-Ureidopropionate + H2O <=> beta-Alanine + CO2 + Ammonia (R00905, EC 3.5.1.6). Catalysed by beta-ureidopropionase: upb1 (100286709).
(4) New starting compound: Thymine <=> (R)-5,6-Dihydrothymine. (R)-5,6-Dihydrothymine + NADP+ <=> Thymine + NADPH + H+ (R01415, EC 1.3.1.2). Catalysed by dihydropyrimidine dehydrogenase (NADP+): 106568897, 106578501, dpyd.
(5) (R)-5,6-Dihydrothymine <=> (R)-3-Ureidoisobutyrate. (R)-5,6-Dihydrothymine + H2O <=> (R)-3-Ureidoisobutyrate (R03055, EC 3.5.2.2). Catalysed by dihydropyrimidinase: dpys.
(6) (R)-3-Ureidoisobutyrate => (R)-3-Amino-2-methylpropanoate. (R)-3-Ureidoisobutyrate + H2O <=> (R)-3-Amino-2-methylpropanoate + CO2 + Ammonia (R04666, EC 3.5.1.6). Catalysed by beta-ureidopropionase: upb1.

## Reaction sequence 2
(1) UDP => dUDP. dUDP + Thioredoxin disulfide + H2O <=> Thioredoxin + UDP (R02018, EC 1.17.4.1). Catalysed by ribonucleoside-diphosphate reductase subunit M1: rir1 (100195484), 106567863; ribonucleoside-diphosphate reductase subunit M2: rir2 (100194994), rrm2b (106570792), rrm2 (106607664).
(2) dUDP <=> dUTP. ATP + dUDP <=> ADP + dUTP (R02331, EC 2.7.4.6). Catalysed by nucleoside-diphosphate kinase: NDKA (100136353), nme1 (100194591), nme7 (100196066), ndka (100196215), nme3 (100196339), 106565719, nme2a (106589447), nme4 (106600677), nme6 (106608324); adenylate/nucleoside-diphosphate kinase: ak9 (106607960).
(3) dUTP => dUMP. dUTP + H2O <=> dUMP + Diphosphate (R02100, EC 3.6.1.23). Catalysed by dUTP diphosphatase: dut (106562484), 106562547.
(4) dUMP => dTMP. dUMP + 5,10-Methylenetetrahydrofolate <=> Dihydrofolate + dTMP (R02101, EC 2.1.1.45). Catalysed by thymidylate synthase: tyms (100196214).
(5) dTMP => dTDP. ATP + dTMP <=> ADP + dTDP (R02094, EC 2.7.4.9). Catalysed by dTMP kinase: dtymk (100195817), DTYMK (106560660).
(6) dTDP <=> dTTP. ATP + dTDP <=> ADP + dTTP (R02093, EC 2.7.4.6). Catalysed by nucleoside-diphosphate kinase: NDKA, nme1, nme7, ndka, nme3, 106565719, nme2a, nme4, nme6; adenylate/nucleoside-diphosphate kinase: ak9.

## Reaction sequence 3
(1) UMP <=> UDP. ATP + UMP <=> ADP + UDP (R00158, EC 2.7.4.14). Catalysed by UMP-CMP kinase: cmpk1 (106568761), 106584236, 106596444, 106598849; UMP-CMP kinase 2, mitochondrial: cmpk2 (100136513).
(2) UDP <=> UTP. ATP + UDP <=> ADP + UTP (R00156, EC 2.7.4.6). Catalysed by nucleoside-diphosphate kinase: NDKA, nme1, nme7, ndka, nme3, 106565719, nme2a, nme4, nme6; adenylate/nucleoside-diphosphate kinase: ak9.
(3) UTP => CTP. ATP + UTP + Ammonia <=> ADP + Orthophosphate + CTP (R00571, EC 6.3.4.2). Catalysed by CTP synthase: ctps1 (106570266), ctps1b (106584221), PYRG1 (106588651). Alternatively: ATP + UTP + L-Glutamine + H2O <=> ADP + Orthophosphate + CTP + L-Glutamate (R00573, EC 6.3.4.2). Catalysed by CTP synthase: ctps1, ctps1b, PYRG1.
(4) CTP <=> CDP. ATP + CDP <=> ADP + CTP (R00570, EC 2.7.4.6). Catalysed by nucleoside-diphosphate kinase: NDKA, nme1, nme7, ndka, nme3, 106565719, nme2a, nme4, nme6; adenylate/nucleoside-diphosphate kinase: ak9.

## Reaction sequence 4
(1) ADP => dADP. dADP + Thioredoxin disulfide + H2O <=> Thioredoxin + ADP (R02017, EC 1.17.4.1). Catalysed by ribonucleoside-diphosphate reductase subunit M1: rir1, 106567863; ribonucleoside-diphosphate reductase subunit M2: rir2, rrm2b, rrm2.
(2) dADP => dATP. ATP + dADP <=> ADP + dATP (R01137, EC 2.7.4.6). Catalysed by nucleoside-diphosphate kinase: NDKA, nme1, nme7, ndka, nme3, 106565719, nme2a, nme4, nme6; adenylate/nucleoside-diphosphate kinase: ak9.
(3) New starting compound: GDP => dGDP. dGDP + Thioredoxin disulfide + H2O <=> GDP + Thioredoxin (R02019, EC 1.17.4.1). Catalysed by ribonucleoside-diphosphate reductase subunit M1: rir1, 106567863; ribonucleoside-diphosphate reductase subunit M2: rir2, rrm2b, rrm2.
(4) dGDP => dGTP. ATP + dGDP <=> ADP + dGTP (R01857, EC 2.7.4.6). Catalysed by nucleoside-diphosphate kinase: NDKA, nme1, nme7, ndka, nme3, 106565719, nme2a, nme4, nme6; adenylate/nucleoside-diphosphate kinase: ak9.
(5) New starting compound: CDP => dCDP. dCDP + Thioredoxin disulfide + H2O <=> Thioredoxin + CDP (R02024, EC 1.17.4.1). Catalysed by ribonucleoside-diphosphate reductase subunit M1: rir1, 106567863; ribonucleoside-diphosphate reductase subunit M2: rir2, rrm2b, rrm2.
(6) dCDP <=> dCTP. ATP + dCDP <=> ADP + dCTP (R02326, EC 2.7.4.6). Catalysed by nucleoside-diphosphate kinase: NDKA, nme1, nme7, ndka, nme3, 106565719, nme2a, nme4, nme6; adenylate/nucleoside-diphosphate kinase: ak9.
(7) New starting compound: UDP => dUDP. Reaction R02018 (rir1, 106567863, rir2, rrm2b, rrm2), as in step 1 of reaction sequence 2.
(8) dUDP <=> dUTP. Reaction R02331 (NDKA, nme1, nme7, ndka, nme3, 106565719, nme2a, nme4, nme6, ak9), as in step 2 of reaction sequence 2.

## Reaction sequence 5
(1) L-Glutamine => Carbamoyl phosphate. 2 ATP + L-Glutamine + HCO3- + H2O <=> 2 ADP + Orthophosphate + L-Glutamate + Carbamoyl phosphate (R00575, EC 6.3.5.5). Catalysed by carbamoyl-phosphate synthase / aspartate carbamoyltransferase / dihydroorotase: 106571444, cad (106607850).
(2) Carbamoyl phosphate => N-Carbamoyl-L-aspartate. Carbamoyl phosphate + L-Aspartate <=> Orthophosphate + N-Carbamoyl-L-aspartate (R01397, EC 2.1.3.2). Catalysed by carbamoyl-phosphate synthase / aspartate carbamoyltransferase / dihydroorotase: 106571444, cad.
(3) N-Carbamoyl-L-aspartate <=> (S)-Dihydroorotate. (S)-Dihydroorotate + H2O <=> N-Carbamoyl-L-aspartate (R01993, EC 3.5.2.3). Catalysed by carbamoyl-phosphate synthase / aspartate carbamoyltransferase / dihydroorotase: 106571444, cad.
(4) (S)-Dihydroorotate <=> Orotate. (S)-Dihydroorotate + Quinone <=> Orotate + Hydroquinone (R01868, EC 1.3.5.2). Catalysed by dihydroorotate dehydrogenase: dhodh (106587250).
(5) Orotate + 5-Phospho-alpha-D-ribose 1-diphosphate <=> Orotidine 5'-phosphate. Orotidine 5'-phosphate + Diphosphate <=> Orotate + 5-Phospho-alpha-D-ribose 1-diphosphate (R01870, EC 2.4.2.10). Catalysed by uridine monophosphate synthetase: pyr5 (100380605), 106581832.
(6) Orotidine 5'-phosphate => UMP. Orotidine 5'-phosphate <=> UMP + CO2 (R00965, EC 4.1.1.23). Catalysed by uridine monophosphate synthetase: pyr5, 106581832.

## Further reactions
UMP => Uridine. UMP + H2O <=> Uridine + Orthophosphate (R00963, EC 3.1.3.5). Catalysed by 5'-nucleotidase: 5ntc (100194911), 5nt1a (100306802), 106561018, 106571658, nt5c2a (106576691), nt5m (106579015), 106580683, 106580708, 106585206, nt5c2b (106588647), 106588790, 106589086, 106608203, 106608205, 106610886; 5'-nucleotidase: 106565054, nt5e (106571277), nt5e (106607699).
Uridine => UMP. ATP + Uridine <=> ADP + UMP (R00964, EC 2.7.1.48). Catalysed by uridine kinase: uck2 (100195700), si:ch211-243j20.2 (100380824), 106560433, 106562869, uckl1b (106566584), uck2b (106569706), uck1 (106569943), uckl1a (106572454), UCK2 (106584056).
Uracil <=> Pseudouridine 5'-phosphate. Uracil + D-Ribose 5-phosphate <=> Pseudouridine 5'-phosphate + H2O (R01055, EC 4.2.1.70). Catalysed by pseudouridylate synthase / pseudouridine kinase: zgc:136858 (106561644).
Uridine => UMP. UTP + Uridine <=> UDP + UMP (R00967). Catalysed by uridine kinase: uck2, si:ch211-243j20.2, 106560433, 106562869, uckl1b, uck2b, uck1, uckl1a, UCK2.
Uridine => UMP. GTP + Uridine <=> GDP + UMP (R00968, EC 2.7.1.48). Catalysed by uridine kinase: uck2, si:ch211-243j20.2, 106560433, 106562869, uckl1b, uck2b, uck1, uckl1a, UCK2.
Uridine => UMP. ITP + Uridine <=> IDP + UMP (R00970). Catalysed by uridine kinase: uck2, si:ch211-243j20.2, 106560433, 106562869, uckl1b, uck2b, uck1, uckl1a, UCK2.
Uridine <=> Uracil. Uridine + Orthophosphate <=> Uracil + alpha-D-Ribose 1-phosphate (R01876, EC 2.4.2.3). Catalysed by uridine phosphorylase: upp1 (100196719), 106581814, upp2 (106586173), 106594171, 106596151.
Uridine => UMP. dGTP + Uridine <=> dGDP + UMP (R01880). Catalysed by uridine kinase: uck2, si:ch211-243j20.2, 106560433, 106562869, uckl1b, uck2b, uck1, uckl1a, UCK2.
Uridine => UMP. dTTP + Uridine <=> dTDP + UMP (R02097). Catalysed by uridine kinase: uck2, si:ch211-243j20.2, 106560433, 106562869, uckl1b, uck2b, uck1, uckl1a, UCK2.
Uridine => UMP. dCTP + Uridine <=> dCDP + UMP (R02327). Catalysed by uridine kinase: uck2, si:ch211-243j20.2, 106560433, 106562869, uckl1b, uck2b, uck1, uckl1a, UCK2.
Uridine => UMP. dUTP + Uridine <=> dUDP + UMP (R02332). Catalysed by uridine kinase: uck2, si:ch211-243j20.2, 106560433, 106562869, uckl1b, uck2b, uck1, uckl1a, UCK2.
UDP => UMP. UDP + H2O <=> UMP + Orthophosphate (R00155, EC 3.6.1.5, 3.6.1.6). Catalysed by apyrase: 106565347, entpd1 (106577463), 106579923, 106583547, 106592522, 106605417; ectonucleoside triphosphate diphosphohydrolase 5/6: enp6 (100196687), 106571572, entpd6 (106576718), entpd5 (106592979), 106608092, 106611031; soluble calcium-activated nucleotidase 1: cant1 (100195480), 106564354, 106591143, 106592000, 106606400, 106606402; ectonucleoside triphosphate diphosphohydrolase 4: 106579862, 106585564.
dUMP => dUDP. ATP + dUMP <=> ADP + dUDP (R02098, EC 2.7.4.9). Catalysed by dTMP kinase: dtymk, DTYMK.
dUMP => Deoxyuridine. dUMP + H2O <=> Deoxyuridine + Orthophosphate (R02102, EC 3.1.3.5, 3.1.3.89). Catalysed by 5'-nucleotidase: 5ntc, 5nt1a, 106561018, 106571658, nt5c2a, nt5m, 106580683, 106580708, 106585206, nt5c2b, 106588790, 106589086, 106608203, 106608205, 106610886; 5'-deoxynucleotidase: hddc2 (106607768); 5'-nucleotidase: 106565054, nt5e.
Deoxyuridine => dUMP. ATP + Deoxyuridine <=> ADP + dUMP (R02099, EC 2.7.1.21). Catalysed by thymidine kinase: tk1 (100196419), tk2 (106561984), 106564352, 106587284, 106591566.
Deoxyuridine <=> Uracil. Deoxyuridine + Orthophosphate <=> Uracil + 2-Deoxy-D-ribose 1-phosphate (R02484, EC 2.4.2.3, 2.4.2.4). Catalysed by uridine phosphorylase: upp1, 106581814, upp2, 106594171, 106596151; thymidine phosphorylase: typh (100195250).
dTMP => Thymidine. dTMP + H2O <=> Thymidine + Orthophosphate (R01569, EC 3.1.3.5, 3.1.3.89). Catalysed by 5'-nucleotidase: 5ntc, 5nt1a, 106561018, 106571658, nt5c2a, nt5m, 106580683, 106580708, 106585206, nt5c2b, 106588790, 106589086, 106608203, 106608205, 106610886; 5'-deoxynucleotidase: hddc2; 5'-nucleotidase: 106565054, nt5e.
Thymidine => dTMP. ATP + Thymidine <=> ADP + dTMP (R01567, EC 2.7.1.21). Catalysed by thymidine kinase: tk1, tk2, 106564352, 106587284, 106591566.
Thymidine <=> Thymine + 2-Deoxy-D-ribose 1-phosphate. Thymidine + Orthophosphate <=> Thymine + 2-Deoxy-D-ribose 1-phosphate (R01570, EC 2.4.2.4). Catalysed by thymidine phosphorylase: typh.
dTDP => dTMP. dTDP + H2O <=> dTMP + Orthophosphate (R02092, EC 3.6.1.5). Catalysed by apyrase: 106565347, entpd1, 106579923, 106583547, 106592522, 106605417.
dTTP => dTDP. dTTP + H2O <=> dTDP + Orthophosphate (R02095, EC 3.6.1.5). Catalysed by apyrase: 106565347, entpd1, 106579923, 106583547, 106592522, 106605417.
dTTP => dTMP. dTTP + H2O <=> dTMP + Diphosphate (R11323, EC 3.6.1.9, 3.6.1.-). Catalysed by ectonucleotide pyrophosphatase/phosphodiesterase family member 1/3: enpp3 (100380852), enpp1 (106571209), 106588363; putative bifunctional nucleoside triphosphate pyrophosphatase / methyltransferase: asmtl (106586022).
UTP => UDP. UTP + H2O <=> UDP + Orthophosphate (R00159, EC 3.6.1.5). Catalysed by apyrase: 106565347, entpd1, 106579923, 106583547, 106592522, 106605417.
UTP => UMP. UTP + H2O <=> UMP + Diphosphate (R00662, EC 3.6.1.9, 3.6.1.-). Catalysed by ectonucleotide pyrophosphatase/phosphodiesterase family member 1/3: enpp3, enpp1, 106588363; putative bifunctional nucleoside triphosphate pyrophosphatase / methyltransferase: asmtl.
CTP => CMP. CTP + H2O <=> CMP + Diphosphate (R00515, EC 3.6.1.9, 3.6.1.-). Catalysed by ectonucleotide pyrophosphatase/phosphodiesterase family member 1/3: enpp3, enpp1, 106588363; putative bifunctional nucleoside triphosphate pyrophosphatase / methyltransferase: asmtl.
Cytidine => CMP. ATP + Cytidine <=> ADP + CMP (R00513, EC 2.7.1.48). Catalysed by uridine kinase: uck2, si:ch211-243j20.2, 106560433, 106562869, uckl1b, uck2b, uck1, uckl1a, UCK2.
CMP => Cytidine. CMP + H2O <=> Cytidine + Orthophosphate (R00511, EC 3.1.3.5, 3.1.3.91). Catalysed by 5'-nucleotidase: 5ntc, 5nt1a, 106561018, 106571658, nt5c2a, nt5m, 106580683, 106580708, 106585206, nt5c2b, 106588790, 106589086, 106608203, 106608205, 106610886; 5'-nucleotidase: 106565054, nt5e; 7-methylguanosine nucleotidase: nt5c3a (100194593), 106579167, 106581194, 106601014, 106607280.
Cytidine => CMP. UTP + Cytidine <=> UDP + CMP (R00516). Catalysed by uridine kinase: uck2, si:ch211-243j20.2, 106560433, 106562869, uckl1b, uck2b, uck1, uckl1a, UCK2.
CMP <=> CDP. ATP + CMP <=> ADP + CDP (R00512, EC 2.7.4.14). Catalysed by UMP-CMP kinase: cmpk1, 106584236, 106596444, 106598849; UMP-CMP kinase 2, mitochondrial: cmpk2.
CDP => CMP. CDP + H2O <=> CMP + Orthophosphate (R00514, EC 3.6.1.5). Catalysed by apyrase: 106565347, entpd1, 106579923, 106583547, 106592522, 106605417.
dCTP => dCMP. dCTP + H2O <=> dCMP + Diphosphate (R01668, EC 3.6.1.12). Catalysed by dCTP diphosphatase: dctpp1 (100196870).
dCMP => dUMP. dCMP + H2O <=> dUMP + Ammonia (R01663, EC 3.5.4.12). Catalysed by dCMP deaminase: DCTD (106602441), DCTD (106610063).
dCMP => Deoxycytidine. dCMP + H2O <=> Deoxycytidine + Orthophosphate (R01664, EC 3.1.3.5, 3.1.3.89). Catalysed by 5'-nucleotidase: 5ntc, 5nt1a, 106561018, 106571658, nt5c2a, nt5m, 106580683, 106580708, 106585206, nt5c2b, 106588790, 106589086, 106608203, 106608205, 106610886; 5'-deoxynucleotidase: hddc2; 5'-nucleotidase: 106565054, nt5e.
Deoxycytidine => dCMP. ATP + Deoxycytidine <=> ADP + dCMP (R01666, EC 2.7.1.74). Catalysed by deoxycitidine/deoxyadenosine/deoxyguanosine kinase: dck (100196160), zgc:110540 (106603918).
dCMP <=> dCDP. ATP + dCMP <=> ADP + dCDP (R01665, EC 2.7.4.14). Catalysed by UMP-CMP kinase: cmpk1, 106584236, 106596444, 106598849; UMP-CMP kinase 2, mitochondrial: cmpk2.
2'-Deoxy-5-hydroxymethylcytidine-5'-diphosphate => 2'-Deoxy-5-hydroxymethylcytidine-5'-triphosphate. 2'-Deoxy-5-hydroxymethylcytidine-5'-diphosphate + ATP <=> 2'-Deoxy-5-hydroxymethylcytidine-5'-triphosphate + ADP (R00139, EC 2.7.4.6). Catalysed by nucleoside-diphosphate kinase: NDKA, nme1, nme7, ndka, nme3, 106565719, nme2a, nme4, nme6.
Deoxycytidine => Deoxyuridine. Deoxycytidine + H2O <=> Deoxyuridine + Ammonia (R02485, EC 3.5.4.5). Catalysed by cytidine deaminase: cdd (100286653), cda (106572574), 106590862, zgc:103586 (106608798).
Cytidine => CMP. GTP + Cytidine <=> GDP + CMP (R00517, EC 2.7.1.48). Catalysed by uridine kinase: uck2, si:ch211-243j20.2, 106560433, 106562869, uckl1b, uck2b, uck1, uckl1a, UCK2.
Cytidine => CMP. dATP + Cytidine <=> dADP + CMP (R01548). Catalysed by uridine kinase: uck2, si:ch211-243j20.2, 106560433, 106562869, uckl1b, uck2b, uck1, uckl1a, UCK2.
Cytidine => Uridine. Cytidine + H2O <=> Uridine + Ammonia (R01878, EC 3.5.4.5). Catalysed by cytidine deaminase: cdd, cda, 106590862, zgc:103586.
Cytidine => CMP. dGTP + Cytidine <=> dGDP + CMP (R02091). Catalysed by uridine kinase: uck2, si:ch211-243j20.2, 106560433, 106562869, uckl1b, uck2b, uck1, uckl1a, UCK2.
Cytidine => CMP. dCTP + Cytidine <=> dCDP + CMP (R02371). Catalysed by uridine kinase: uck2, si:ch211-243j20.2, 106560433, 106562869, uckl1b, uck2b, uck1, uckl1a, UCK2.
Cytidine => CMP. dUTP + Cytidine <=> dUDP + CMP (R02372). Catalysed by uridine kinase: uck2, si:ch211-243j20.2, 106560433, 106562869, uckl1b, uck2b, uck1, uckl1a, UCK2.
CTP => CDP. CTP + H2O <=> CDP + Orthophosphate (R00569, EC 3.6.1.5). Catalysed by apyrase: 106565347, entpd1, 106579923, 106583547, 106592522, 106605417.
P1,P4-Bis(5'-uridyl) tetraphosphate => UTP. P1,P4-Bis(5'-uridyl) tetraphosphate + H2O <=> UTP + UMP (R00969, EC 3.6.1.17). Catalysed by bis(5'-nucleosidyl)-tetraphosphatase: nudt2 (106583421).
Pseudouridine => Pseudouridine 5'-phosphate. ATP + Pseudouridine <=> ADP + Pseudouridine 5'-phosphate (R03315, EC 2.7.1.83). Catalysed by pseudouridylate synthase / pseudouridine kinase: zgc:136858.

The pathway described above: Pyrimidine metabolism - Salmo salar (Atlantic salmon)
KEGG pathway sasa00240
Class: Metabolism > Nucleotide metabolism

## Modules complete in this genome
Pyrimidine degradation, uracil => beta-alanine, thymine => 3-aminoisobutanoate (M00046)
Pyrimidine ribonucleotide biosynthesis, UMP => UDP/UTP,CDP/CTP (M00052)
Deoxyribonucleotide biosynthesis, ADP/GDP/CDP/UDP => dATP/dGTP/dCTP/dUTP (M00053)
Pyrimidine deoxyribonucleotide biosynthesis, UDP => dTTP (M00938)
